Lysine degradation - Xenia sp. Carnegie-2017 (soft corals)
KEGG pathway xen00310
Organism: Xenia sp. Carnegie-2017 (soft corals) (Eukaryotes > Animals > other Eumetazoa > Cnidarians)
The steps and any description are KEGG's general ones. This genome's genes are matched to them by orthology.
Only part of this genome's gene assignments is listed here.
Class: Metabolism > Amino acid metabolism

## Lysine degradation, lysine => saccharopine => acetoacetyl-CoA (module M00032, partly present)
1) L-Lysine => N6-(L-1,3-Dicarboxypropyl)-L-lysine. N6-(L-1,3-Dicarboxypropyl)-L-lysine + NADP+ + H2O <=> L-Lysine + 2-Oxoglutarate + NADPH + H+ (R00716, EC 1.5.1.8). Catalysed by alpha-aminoadipic semialdehyde synthase: 124434613.
2) N6-(L-1,3-Dicarboxypropyl)-L-lysine <=> L-2-Aminoadipate 6-semialdehyde. N6-(L-1,3-Dicarboxypropyl)-L-lysine + NAD+ + H2O <=> L-Glutamate + L-2-Aminoadipate 6-semialdehyde + NADH + H+ (R02313, EC 1.5.1.9). Catalysed by alpha-aminoadipic semialdehyde synthase: 124434613.
3) L-2-Aminoadipate 6-semialdehyde => L-2-Aminoadipate. L-2-Aminoadipate 6-semialdehyde + NAD+ + H2O <=> L-2-Aminoadipate + NADH + H+ (R03102, EC 1.2.1.31). Catalysed by aldehyde dehydrogenase family 7 member A1: 124450242. Alternatively: L-2-Aminoadipate 6-semialdehyde + NADP+ + H2O <=> L-2-Aminoadipate + NADPH + H+ (R03103, EC 1.2.1.31). Catalysed by aldehyde dehydrogenase family 7 member A1: 124450242.
4) L-2-Aminoadipate <=> 2-Oxoadipate. Reaction R01939.
5) 2-Oxoadipate + Enzyme N6-(lipoyl)lysine => [Dihydrolipoyllysine-residue succinyltransferase] S-glutaryldihydrolipoyllysine. 2-Oxoadipate + Enzyme N6-(lipoyl)lysine <=> [Dihydrolipoyllysine-residue succinyltransferase] S-glutaryldihydrolipoyllysine + CO2 (R01940, EC 1.2.4.-). Catalysed by 2-oxoadipate dehydrogenase E1 component: 124441974. Alternatively: 2-Oxoadipate + Thiamin diphosphate <=> 4-Carboxy-1-hydroxybutyryl-ThPP + CO2 (R13166, EC 1.2.4.-). Catalysed by 2-oxoadipate dehydrogenase E1 component: 124441974. Then: 4-Carboxy-1-hydroxybutyryl-ThPP + Enzyme N6-(lipoyl)lysine <=> [Dihydrolipoyllysine-residue succinyltransferase] S-glutaryldihydrolipoyllysine + Thiamin diphosphate (R13167, EC 1.2.4.-). Catalysed by 2-oxoadipate dehydrogenase E1 component: 124441974.
6) [Dihydrolipoyllysine-residue succinyltransferase] S-glutaryldihydrolipoyllysine => Glutaryl-CoA. Glutaryl-CoA + Enzyme N6-(dihydrolipoyl)lysine <=> CoA + [Dihydrolipoyllysine-residue succinyltransferase] S-glutaryldihydrolipoyllysine (R02571, EC 2.3.1.61). Catalysed by 2-oxoglutarate dehydrogenase E2 component (dihydrolipoamide succinyltransferase): 124441944.
* Alternative to steps 5-6: 2-Oxoadipate => Glutaryl-CoA. 2-Oxoadipate + CoA + NAD+ <=> Glutaryl-CoA + CO2 + NADH + H+ (R01933, EC 1.2.1.-). Catalysed by dihydrolipoyl dehydrogenase: 124445064; 2-oxoglutarate dehydrogenase E2 component (dihydrolipoamide succinyltransferase): 124441944; 2-oxoadipate dehydrogenase E1 component: 124441974.
7) New starting compound: Enzyme N6-(dihydrolipoyl)lysine => Enzyme N6-(lipoyl)lysine. Enzyme N6-(dihydrolipoyl)lysine + NAD+ <=> Enzyme N6-(lipoyl)lysine + NADH + H+ (R07618, EC 1.8.1.4). Catalysed by dihydrolipoyl dehydrogenase: 124445064.
8) From the product of step 6: Glutaryl-CoA => Crotonoyl-CoA. Glutaryl-CoA + Electron-transferring flavoprotein <=> Crotonoyl-CoA + Reduced electron-transferring flavoprotein + CO2 (R02488, EC 1.3.8.6). Catalysed by glutaryl-CoA dehydrogenase: 124444898.
9) Crotonoyl-CoA => (S)-3-Hydroxybutanoyl-CoA. (S)-3-Hydroxybutanoyl-CoA <=> Crotonoyl-CoA + H2O (R03026, EC 4.2.1.17). Catalysed by enoyl-CoA hydratase: 124447800; enoyl-CoA hydratase / long-chain 3-hydroxyacyl-CoA dehydrogenase: 124450357.
10) (S)-3-Hydroxybutanoyl-CoA <=> Acetoacetyl-CoA. (S)-3-Hydroxybutanoyl-CoA + NAD+ <=> Acetoacetyl-CoA + NADH + H+ (R01975, EC 1.1.1.35). Catalysed by 3-hydroxyacyl-CoA dehydrogenase: 124459603.

## Further reactions
* Acetoacetyl-CoA => Acetyl-CoA. 2 Acetyl-CoA <=> CoA + Acetoacetyl-CoA (R00238, EC 2.3.1.9). Catalysed by acetyl-CoA C-acetyltransferase: 124442000, 124443083.
* L-Pipecolate => (S)-2,3,4,5-Tetrahydropyridine-2-carboxylate. L-Pipecolate + Oxygen <=> (S)-2,3,4,5-Tetrahydropyridine-2-carboxylate + Hydrogen peroxide (R02204, EC 1.5.3.7). Catalysed by sarcosine oxidase / L-pipecolate oxidase: 124434131.
* Protein lysine => Procollagen 5-hydroxy-L-lysine. Protein lysine + 2-Oxoglutarate + Oxygen <=> Procollagen 5-hydroxy-L-lysine + Succinate + CO2 (R03376, EC 1.14.11.4). Catalysed by lysyl hydroxylase/galactosyltransferase/glucosyltransferase: 124443869.
* Procollagen 5-hydroxy-L-lysine => 5-(D-Galactosyloxy)-L-lysine-procollagen. UDP-alpha-D-galactose + Procollagen 5-hydroxy-L-lysine <=> UDP + 5-(D-Galactosyloxy)-L-lysine-procollagen (R03380, EC 2.4.1.50). Catalysed by collagen beta-1,O-galactosyltransferase: 124439511; lysyl hydroxylase/galactosyltransferase/glucosyltransferase: 124443869.
* Protein lysine => Protein N6-methyl-L-lysine. Protein lysine + S-Adenosyl-L-methionine <=> Protein N6-methyl-L-lysine + S-Adenosyl-L-homocysteine (R03875, EC 2.1.1.354, 2.1.1.355, 2.1.1.356, 2.1.1.357, 2.1.1.360, 2.1.1.361, 2.1.1.60). Catalysed by [histone H3]-lysine4 N-trimethyltransferase MLL1: 124447045; [histone H3]-lysine4 N-trimethyltransferase MLL3: 124440593; [histone H3]-lysine4 N-trimethyltransferase MLL5: 124435418; [histone H3]-lysine9 N-trimethyltransferase SUV39H: 124434888; [histone H3]-lysine36 N-dimethyltransferase NSD2: 124443617; [histone H3]-lysine4/36 N-trimethyltransferase SMYD: 124449559; [histone H3]-lysine79 N-trimethyltransferase: 124438976; [histone H3]-lysine27 N-trimethyltransferase EZH2: 124452547; [histone H3]-lysine36 N-dimethyltransferase SETMAR: 124445727; calmodulin-lysine N-methyltransferase: 124435664; [histone H4]-lysine20 N-methyltransferase PRDM6: 124434221, 124450553, 124454775, 124454793, 124454879.
* Protein N6-methyl-L-lysine => Protein N6,N6-dimethyl-L-lysine. S-Adenosyl-L-methionine + Protein N6-methyl-L-lysine <=> S-Adenosyl-L-homocysteine + Protein N6,N6-dimethyl-L-lysine (R04866, EC 2.1.1.354, 2.1.1.355, 2.1.1.356, 2.1.1.357, 2.1.1.360, 2.1.1.60). Catalysed by [histone H3]-lysine4 N-trimethyltransferase MLL1: 124447045; [histone H3]-lysine4 N-trimethyltransferase MLL3: 124440593; [histone H3]-lysine4 N-trimethyltransferase MLL5: 124435418; [histone H3]-lysine9 N-trimethyltransferase SUV39H: 124434888; [histone H3]-lysine36 N-dimethyltransferase NSD2: 124443617; [histone H3]-lysine4/36 N-trimethyltransferase SMYD: 124449559; [histone H3]-lysine79 N-trimethyltransferase: 124438976; [histone H3]-lysine27 N-trimethyltransferase EZH2: 124452547; [histone H3]-lysine36 N-dimethyltransferase SETMAR: 124445727; calmodulin-lysine N-methyltransferase: 124435664.
* Protein N6,N6-dimethyl-L-lysine => Protein N6,N6,N6-trimethyl-L-lysine. S-Adenosyl-L-methionine + Protein N6,N6-dimethyl-L-lysine <=> S-Adenosyl-L-homocysteine + Protein N6,N6,N6-trimethyl-L-lysine (R04867, EC 2.1.1.354, 2.1.1.355, 2.1.1.356, 2.1.1.360, 2.1.1.366, 2.1.1.60). Catalysed by [histone H3]-lysine4 N-trimethyltransferase MLL1: 124447045; [histone H3]-lysine4 N-trimethyltransferase MLL3: 124440593; [histone H3]-lysine4 N-trimethyltransferase MLL5: 124435418; [histone H3]-lysine9 N-trimethyltransferase SUV39H: 124434888; [histone H3]-N6,N6-dimethyl-lysine9 N-methyltransferase: 124455467; [histone H3]-lysine36 N-dimethyltransferase NSD2: 124443617; [histone H3]-lysine4/36 N-trimethyltransferase SMYD: 124449559; [histone H3]-lysine79 N-trimethyltransferase: 124438976; [histone H3]-lysine27 N-trimethyltransferase EZH2: 124452547; calmodulin-lysine N-methyltransferase: 124435664.
* 4-Trimethylammoniobutanal => 4-Trimethylammoniobutanoate. 4-Trimethylammoniobutanal + NAD+ + H2O <=> 4-Trimethylammoniobutanoate + NADH + H+ (R03283, EC 1.2.1.3, 1.2.1.47). Catalysed by aldehyde dehydrogenase (NAD+): 124438436, 124445547, 124445759, 124452954; aldehyde dehydrogenase family 9 member A1: 124439653; aldehyde dehydrogenase family 7 member A1: 124450242.
